Organism: Mesorhizobium australicum. Proteins placed by automatic annotation (unreviewed entries).

Sub-pathway: sn-glycerol 3-phosphate from glycerol
Step 1 of 1: glycerol kinase (EC 2.7.1.30). Genes: glpK (SAMN02982922_3614, A0A1X7P9Z6)
  glycerol + ATP = sn-glycerol 3-phosphate + ADP + H(+) [RHEA:21644]

Pathway: glycerol degradation via glycerol kinase pathway (polyol metabolism) in Mesorhizobium australicum.
